Pathway: SNARE interactions in vesicular transport - Fomitiporia mediterranea
KEGG pathway fme04130
Organism: Fomitiporia mediterranea (Eukaryotes > Fungi > Basidiomycetes > Agaricomycetes)
Genes are placed on KEGG's reference pathway by orthology. The organism may not use every step.
Class: Genetic Information Processing > Folding, sorting and degradation

[Interactions and regulation (reference wiring, genes placed by orthology)]
* FOMMEDRAFT_101864 [VAMP4] activates FOMMEDRAFT_119156 [STX1B_2_3].
* FOMMEDRAFT_101864 [VAMP4] activates the complex of FOMMEDRAFT_107983 [STX16] + FOMMEDRAFT_19834 [VTI1].
* FOMMEDRAFT_101900 [YKT6] activates the complex of FOMMEDRAFT_19834 [VTI1] + FOMMEDRAFT_130934 [STX8]/FOMMEDRAFT_133388 [VAM7].
* FOMMEDRAFT_155443 [BET1] activates the complex of FOMMEDRAFT_21347 [SEC22] + FOMMEDRAFT_108042 [GOSR2] + FOMMEDRAFT_120827 [STX5].
* FOMMEDRAFT_21347 [SEC22] activates the complex of FOMMEDRAFT_113253 [SEC20] + FOMMEDRAFT_126341 [STX18].

[Genes]
* FOMMEDRAFT_119156: t-SNARE [K08486]
* FOMMEDRAFT_107983: t-SNARE [K08489]
* FOMMEDRAFT_120827: integral membrane protein sed5 [K08490]
* FOMMEDRAFT_126341: hypothetical protein [K08492]
* FOMMEDRAFT_19834: vesicle transport v-snare protein vti1 [K08493]
* FOMMEDRAFT_105633: v-SNARE protein [K08495]
* FOMMEDRAFT_108042: golgi SNAP receptor complex member bos1 [K08496]
* FOMMEDRAFT_113253: Sec20-domain-containing protein [K08497]
* FOMMEDRAFT_130934: hypothetical protein [K08501]
* FOMMEDRAFT_133388: syntaxin [K08502]
* FOMMEDRAFT_155443: hypothetical protein [K08504]
* FOMMEDRAFT_101864: synaptobrevin [K08513]
* FOMMEDRAFT_25062: VAMP/synaptobrevin-like protein [K08515]
* FOMMEDRAFT_101900: vesicle membrane protein with acyltransferase activity [K08516]
* FOMMEDRAFT_21347: protein transport protein Sec22 [K08517]
